Pathway: Starch and sucrose metabolism - Roseburia hominis
KEGG pathway rho00500
Organism: Roseburia hominis (Prokaryotes > Bacteria > Clostridia > Roseburia)
Genes are placed on KEGG's reference pathway by orthology. The organism may not use every step.
Class: Metabolism > Carbohydrate metabolism

Glycogen biosynthesis, glucose-1P => glycogen/starch (module M00854, complete in this genome):
1) D-Glucose 1-phosphate => UDP-glucose. Reaction R00289. No gene is listed for this step.
2) UDP-glucose => Amylose. Reaction R00292. No gene is listed for this step.
3) From the substrate of step 1: D-Glucose 1-phosphate => ADP-glucose. ATP + D-Glucose 1-phosphate <=> Diphosphate + ADP-glucose (R00948, EC 2.7.7.27). Catalysed by glucose-1-phosphate adenylyltransferase: RHOM_13155, RHOM_13160.
4) ADP-glucose => Amylose. ADP-glucose + Amylose <=> ADP + Amylose (R02421, EC 2.4.1.21). Catalysed by starch synthase: RHOM_07830, RHOM_08685.
5) Amylose <=> Starch (R02110, EC 2.4.1.18). Catalysed by 1,4-alpha-glucan branching enzyme: RHOM_15865.

Glycogen degradation, glycogen => glucose-6P (module M00855, partly present):
1) Starch => D-Glucose 1-phosphate. Starch + Orthophosphate <=> Amylose + D-Glucose 1-phosphate (R02111, EC 2.4.1.1). Catalysed by glycogen phosphorylase: RHOM_04270, RHOM_03995; 4-alpha-glucanotransferase: RHOM_06635.
2) D-Glucose 1-phosphate <=> D-Glucose 6-phosphate (R08639, EC 5.4.2.2). Catalysed by phosphoglucomutase: RHOM_02325, RHOM_11485.

Further reactions:
- Starch => Maltodextrin. Starch + n H2O <=> (n+1) Maltodextrin (R11261, EC 3.2.1.68). Catalysed by isoamylase: RHOM_14780, RHOM_06880.
- D-Glucose 1-phosphate => CDP-glucose. CTP + D-Glucose 1-phosphate <=> Diphosphate + CDP-glucose (R00956, EC 2.7.7.33). Catalysed by glucose-1-phosphate cytidylyltransferase: RHOM_12235.
- D-Glucose => D-Glucose 6-phosphate. ATP + D-Glucose <=> ADP + D-Glucose 6-phosphate (R00299, EC 2.7.1.2). Catalysed by glucokinase: RHOM_14130, RHOM_14105.
- D-Glucose 6-phosphate <=> D-Fructose 6-phosphate (R00771, EC 5.3.1.9). Catalysed by glucose-6-phosphate isomerase: pgi (RHOM_14935).
- Cellobiose => D-Glucose. Cellobiose + H2O <=> 2 D-Glucose (R00306, EC 3.2.1.21). Catalysed by beta-glucosidase: RHOM_05755, RHOM_16780, RHOM_05835; beta-glucosidase: RHOM_10680, RHOM_11425.
- Cellobiose => D-Glucose 1-phosphate + D-Glucose. Cellobiose + Orthophosphate <=> D-Glucose 1-phosphate + D-Glucose (R00952, EC 2.4.1.20). Catalysed by cellobiose phosphorylase: RHOM_03320, RHOM_05810, RHOM_07475.
- Cellobiose => 6-Phospho-beta-D-glucosyl-(1,4)-D-glucose. Protein N(pi)-phospho-L-histidine + Cellobiose <=> Protein histidine + 6-Phospho-beta-D-glucosyl-(1,4)-D-glucose (R11172, EC 2.7.1.205). Catalysed by cellobiose PTS system EIIA component: RHOM_05875, RHOM_03435; cellobiose PTS system EIIB component: RHOM_05880, RHOM_03425; cellobiose PTS system EIIC component: RHOM_03430.
- 6-Phospho-beta-D-glucosyl-(1,4)-D-glucose => D-Glucose 6-phosphate + D-Glucose. 6-Phospho-beta-D-glucosyl-(1,4)-D-glucose + H2O <=> D-Glucose + D-Glucose 6-phosphate (R00839, EC 3.2.1.86). Catalysed by 6-phospho-beta-glucosidase: RHOM_03440.
- Cellodextrin => Cellobiose + D-Glucose. Cellodextrin + (n-2) H2O <=> (n-2) D-Glucose + Cellobiose (R02887, EC 3.2.1.21). Catalysed by beta-glucosidase: RHOM_05755, RHOM_16780, RHOM_05835; beta-glucosidase: RHOM_10680, RHOM_11425.
- Starch <=> Dextrin + Maltose (R02112, EC 3.2.1.1, 3.2.1.133). Catalysed by alpha-amylase: RHOM_12770; cyclomaltodextrinase / maltogenic alpha-amylase / neopullulanase: RHOM_00205, RHOM_03535, RHOM_11895.
- Maltose => D-Glucose. Maltose + H2O <=> 2 D-Glucose (R00028, EC 3.2.1.20). Catalysed by alpha-glucosidase: RHOM_14985.
- Maltose => D-Glucose + Amylose. Amylose + n D-Glucose <=> n Maltose (R05196, EC 2.4.1.25). Catalysed by 4-alpha-glucanotransferase: RHOM_06635.
- Dextrin => D-Glucose. Dextrin + H2O <=> D-Glucose + Dextrin (R01791, EC 3.2.1.10). Catalysed by oligo-1,6-glucosidase: RHOM_01235.
- Cyclomaltodextrin => Maltodextrin. Cyclomaltodextrin + H2O <=> Maltodextrin (R03122, EC 3.2.1.54). Catalysed by cyclomaltodextrinase / maltogenic alpha-amylase / neopullulanase: RHOM_00205, RHOM_03535, RHOM_11895.
- Maltodextrin => Maltose. Maltodextrin + H2O <=> Maltose (R11262, EC 3.2.1.1, 3.2.1.133). Catalysed by alpha-amylase: RHOM_12770; cyclomaltodextrinase / maltogenic alpha-amylase / neopullulanase: RHOM_00205, RHOM_03535, RHOM_11895.
- Sucrose => D-Glucose + D-Fructose. Sucrose + H2O <=> D-Fructose + D-Glucose (R00801, EC 3.2.1.10, 3.2.1.20). Catalysed by oligo-1,6-glucosidase: RHOM_01235; alpha-glucosidase: RHOM_14985.
- D-Fructose => D-Fructose 6-phosphate. ATP + D-Fructose <=> ADP + D-Fructose 6-phosphate (R00760, EC 2.7.1.4). Catalysed by fructokinase: RHOM_04820.
- Isomaltose => D-Glucose. Isomaltose + H2O <=> alpha-D-Glucose + D-Glucose (R01718, EC 3.2.1.10). Catalysed by oligo-1,6-glucosidase: RHOM_01235.
- beta-D-Glucoside => D-Glucose. beta-D-Glucoside + H2O <=> D-Glucose + ROH (R03527, EC 3.2.1.21). Catalysed by beta-glucosidase: RHOM_05755, RHOM_16780, RHOM_05835; beta-glucosidase: RHOM_10680, RHOM_11425.

Modules complete in this genome:
- Glycogen biosynthesis, glucose-1P => glycogen/starch (M00854)
